Organism: Azospirillum palustre. Proteins placed by automatic annotation (unreviewed entries).

Sub-pathway: L-ornithine and urea from L-arginine
Step 1 of 1: arginase (EC 3.5.3.1). Genes: rocF (CRT60_10345, A0A2B8BG86)
  L-arginine + H2O = urea + L-ornithine [RHEA:20569]

Pathway: urea cycle (nitrogen metabolism) in Azospirillum palustre.
